Reactions with no subsystem in Pedobacter psychrophilus CCM 8644
Subsystem of EMBL GEMs Pedobacter psychrophilus CCM 8644, a genome-scale metabolic model of Pedobacter psychrophilus CCM 8644. It holds 18 reactions and 11 genes.

1. CYSS2, EC 2.5.1.47
   O-Acetyl-L-serine + Thiosulfate -> Acetate + S-Sulfo-L-cysteine  (cytosol)
   Genes: WP_068821626.1

2. SCYSSL
   2 Reduced glutathione + S-Sulfo-L-cysteine <-> L-Cysteine + Oxidized glutathione + H+ + Sulfite  (cytosol)

3. O succinylhomoserine lyase  L cysteine
   L-Cysteine + O-Succinyl-L-homoserine -> H+ + Succinate + L Cystathionine  (cytosol)

4. Cystathionine g lyase
   H2O + L Cystathionine -> 2-Oxobutanoate + L-Cysteine + Ammonium  (cytosol)
   Genes: WP_068821244.1

5. Biomass reaction
   0.000215957 10-Formyltetrahydrofolate + 0.497466 L-Alanine + 0.000215957 S-Adenosyl-L-methionine + 0.286451 L-Arginine + 0.233442 L-Asparagine + 0.233442 L-Aspartate + 52.4155 ATP + 0.00504062 Calcium + 0.00504062 Chloride + 0.000557809 CoA + 9.68419e-05 Co2+ + 0.129292 CTP + 0.000686609 Cu2+ + 0.0886878 L-Cysteine + 0.0253397 DATP + 0.0261638 DCTP + 0.0261638 DGTP + 0.0253397 DTTP + 0.000215957 FAD + 0.00650293 Fe2+ + 0.00756142 Fe3+ + 0.254849 L-Glutamine + 0.254849 L-Glutamate + 0.59329 Glycine + 0.208303 GTP + 47.0666 H2O + 0.0917461 L-Histidine + 0.281354 L-Isoleucine + 0.189029 Potassium + 0.436303 L-Leucine + 0.332324 L-Lysine + 0.148832 L-Methionine + 0.00840103 Magnesium + 0.000215957 5,10-Methylenetetrahydrofolate + 0.000669178 Mn2+ + 9.68419e-05 Menaquinol 8 + 0.00177318 NAD+ + 0.000432883 NADP+ + 0.179414 L-Phenylalanine + 0.214074 L-Proline + 0.000215957 Pyridoxal 5'-phosphate + 0.000215957 Riboflavin + 0.208977 L-Serine + 0.004201 Sulfate + 0.000215957 5,6,7,8-Tetrahydrofolate + 0.000215957 Thiamine diphosphate + 0.245675 L-Threonine + 0.0550478 L-Tryptophan + 0.133541 L-Tyrosine + 0.0968419 Undecaprenyl-diphospho-N-acetylmuramoyl-(N-acetylglucosamine)-L-ala-D-glu-meso-2,6-diaminopimeloyl-D-ala-D-ala + 0.139553 UTP + 0.409798 L-Valine + 0.000330231 Zinc -> 52.2462 ADP + 52.2462 H+ + 52.242 Phosphate + 0.749462 Diphosphate  (cytosol)

6. 3 hydroxyacyl CoA dehydratase  3 hydroxydodecanoyl CoA
   (S)-3-Hydroxydodecanoyl-CoA <-> H2O + Trans Dodec 2 enoyl CoA  (cytosol)

7. NAD(P)H-flavin oxidoreductase, EC 1.5.1.39
   Reduced FMN + NADP+ -> FMN + H+ + NADPH  (cytosol)

8. Ferredoxin : nadp reductase
   H+ + NADH + 2 NADP+ + Ferredoxin (reduced form 4:2) -> NAD+ + 2 NADPH + Ferredoxin (oxidized form 4:2)  (cytosol)
   Genes: WP_068821419.1

9. 3 hydroxyacyl CoA dehydrogenase  acetoacetyl CoA
   Acetoacetyl-CoA + H+ + NADH <-> NAD+ + S 3 Hydroxybutyryl CoA  (cytosol)
   Genes: WP_068821926.1 or WP_068822562.1

10. 3 hydroxyacyl CoA dehydratase  3 hydroxybutanoyl CoA
   S 3 Hydroxybutyryl CoA <-> Crotonoyl-CoA + H2O  (cytosol)

11. Acetohydroxy acid isomeroreductase, EC 1.1.1.86
   (S)-2-Acetolactate + H+ + NADPH -> (R)-2,3-Dihydroxy-3-methylbutanoate + NADP+  (cytosol)
   Genes: WP_068821650.1

12. 3-ketoacyl-CoA thiolase, EC 2.3.1.9
   3-Oxohexanoyl-CoA + CoA -> Acetyl-CoA + Butanoyl-CoA  (cytosol)
   Genes: WP_068822018.1

13. Methylmalonate semialdehyde dehydrogenase
   CoA + NAD+ + 2R 2 Methyl 3 oxopropanoate -> CO2 + NADH + Propanoyl-CoA  (cytosol)

14. Nicotinate phosphoribosyltransferase
   Nicotinate D-ribonucleotide + Diphosphate <-> H+ + Nicotinate + 5-Phospho-alpha-D-ribose 1-diphosphate  (cytosol)

15. Phosphoglycerate kinase
   3-Phospho-D-glyceroyl phosphate + ADP <-> 3-Phospho-D-glycerate + ATP  (cytosol)
   Genes: WP_068820709.1

16. Phosphoglycerate mutase, EC 5.4.2.12
   3-Phospho-D-glycerate <-> D-Glycerate 2-phosphate  (cytosol)
   Genes: WP_068821213.1

17. PPGKr, EC 3.1.3.9
   D-Glucose 6-phosphate + H2O -> D-Glucose + Phosphate  (cytosol)
   Genes: WP_068822798.1

18. Xylose isomerase, EC 5.3.1.5
   D-Fructose -> D-Glucose  (cytosol)
   Genes: WP_068822635.1

Genes: WP_068821626.1, WP_068821244.1, WP_068821419.1, WP_068821926.1, WP_068822562.1, WP_068821650.1, WP_068822018.1, WP_068820709.1, WP_068821213.1, WP_068822798.1, WP_068822635.1